One subsystem of EMBL GEMs Caminibacter mediatlanticus TB 2, a genome-scale metabolic model of Caminibacter mediatlanticus TB 2: 9 reactions and 10 genes.
The model file names no subsystems; reactions are grouped by the subsystem or pathway that their identifiers have in BiGG, VMH, KEGG or MetaCyc, so a group may be only a fragment of its pathway.

1. Histidinol-phosphatase, EC 3.1.3.15
   H2O + L-Histidinol phosphate → L-Histidinol + Phosphate  (cytosol)
   Genes: WP_007474370.1 or WP_007474426.1 or WP_007475481.1

2. Histidinol dehydrogenase, EC 1.1.1.23
   H2O + L-Histidinol + 2 NAD+ → 3 H+ + L-Histidine + 2 NADH  (cytosol)
   Genes: WP_007472909.1

3. Phosphoribosylpyrophosphate synthetase, EC 2.7.6.1
   ATP + Alpha-D-Ribose 5-phosphate ⇌ AMP + H+ + 5-Phospho-alpha-D-ribose 1-diphosphate  (cytosol)
   Genes: WP_007474061.1

4. ATP phosphoribosyltransferase, EC 2.4.2.17
   ATP + 5-Phospho-alpha-D-ribose 1-diphosphate → Diphosphate + 1-(5-Phosphoribosyl)-ATP  (cytosol)
   Genes: WP_007473897.1

5. Phosphoribosyl-ATP pyrophosphatase, EC 3.6.1.31
   H2O + 1-(5-Phosphoribosyl)-ATP → H+ + Diphosphate + 1-(5-Phosphoribosyl)-AMP  (cytosol)
   Genes: WP_007474690.1

6. Phosphoribosyl-AMP cyclohydrolase, EC 3.5.4.19
   H2O + 1-(5-Phosphoribosyl)-AMP → 1-(5-Phosphoribosyl)-5-[(5-phosphoribosylamino)methylideneamino]imidazole-4-carboxamide  (cytosol)
   Genes: WP_007474690.1

7. 1-(5-phosphoribosyl)-5-[(5-phosphoribosylamino)methylideneamino)imidazole-4-carboxamide isomerase, EC 5.3.1.16
   1-(5-Phosphoribosyl)-5-[(5-phosphoribosylamino)methylideneamino]imidazole-4-carboxamide ⇌ 5-[(5-phospho-1-deoxyribulos-1-ylamino)methylideneamino]-1-(5-phosphoribosyl)imidazole-4-carboxamide  (cytosol)
   Genes: WP_007474891.1

8. Imidazole-glycerol-3-phosphate synthase, EC 4.1.3.-
   L-Glutamine + 5-[(5-phospho-1-deoxyribulos-1-ylamino)methylideneamino]-1-(5-phosphoribosyl)imidazole-4-carboxamide → 5-Amino-1-(5-Phospho-D-ribosyl)imidazole-4-carboxamide + D-erythro-1-(Imidazol-4-yl)glycerol 3-phosphate + L-Glutamate + H+  (cytosol)
   Genes: WP_007474496.1 or (WP_007474496.1 and WP_007474890.1)

9. Imidazoleglycerol-phosphate dehydratase, EC 4.2.1.19
   D-erythro-1-(Imidazol-4-yl)glycerol 3-phosphate → H2O + 3-(Imidazol-4-yl)-2-oxopropyl phosphate  (cytosol)
   Genes: WP_007474426.1

Genes: WP_007473897.1, WP_007472909.1, WP_007474370.1, WP_007474426.1, WP_007475481.1, WP_007474496.1, WP_007474890.1, WP_007474690.1, WP_007474891.1, WP_007474061.1

Subsystem: Histidine metabolism